beta-Alanine metabolism - Ectobacillus sp. JY-23
KEGG pathway ecto00410
Organism: Ectobacillus sp. JY-23 (Prokaryotes > Bacteria > Bacilli > Ectobacillus)
The steps and any description are KEGG's general ones. This genome's genes are matched to them by orthology.
Class: Metabolism > Metabolism of other amino acids

## Pyrimidine degradation, uracil => beta-alanine, thymine => 3-aminoisobutanoate (module M00046, partly present)
1. Uracil <=> 5,6-Dihydrouracil. 5,6-Dihydrouracil + NAD+ <=> Uracil + NADH + H+ (R00977, EC 1.3.1.1). Catalysed by dihydropyrimidine dehydrogenase (NAD+) subunit PreA: preA (MUG87_03330).
2. 5,6-Dihydrouracil <=> 3-Ureidopropionate. 5,6-Dihydrouracil + H2O <=> 3-Ureidopropionate (R02269, EC 3.5.2.2). Catalysed by dihydropyrimidinase: hydA (MUG87_03325).
3. 3-Ureidopropionate <=> beta-Alanine. 3-Ureidopropionate + H2O <=> beta-Alanine + CO2 + Ammonia (R00905, EC 3.5.1.6). Catalysed by beta-ureidopropionase / N-carbamoyl-L-amino-acid hydrolase: MUG87_04315.
4. New starting compound: Thymine => (R)-5,6-Dihydrothymine. (R)-5,6-Dihydrothymine + NAD+ <=> Thymine + NADH + H+ (R11026, EC 1.3.1.1). Catalysed by dihydropyrimidine dehydrogenase (NAD+) subunit PreA: preA.
5. (R)-5,6-Dihydrothymine => (R)-3-Ureidoisobutyrate. (R)-5,6-Dihydrothymine + H2O <=> (R)-3-Ureidoisobutyrate (R03055, EC 3.5.2.2). Catalysed by dihydropyrimidinase: hydA.
6. (R)-3-Ureidoisobutyrate => (R)-3-Amino-2-methylpropanoate. (R)-3-Ureidoisobutyrate + H2O <=> (R)-3-Amino-2-methylpropanoate + CO2 + Ammonia (R04666, EC 3.5.1.6). Catalysed by beta-ureidopropionase / N-carbamoyl-L-amino-acid hydrolase: MUG87_04315.

## Further reactions
* Propanoyl-CoA <=> Propenoyl-CoA. Electron-transferring flavoprotein + Propanoyl-CoA <=> Reduced electron-transferring flavoprotein + Propenoyl-CoA (R04432, EC 1.3.8.1). Catalysed by butyryl-CoA dehydrogenase: MUG87_11865.
* 3-Oxopropanoate => Acetyl-CoA. 3-Oxopropanoate + CoA + NAD+ <=> Acetyl-CoA + CO2 + NADH + H+ (R00705, EC 1.2.1.18, 1.2.1.27). Catalysed by malonate-semialdehyde dehydrogenase (acetylating) / methylmalonate-semialdehyde dehydrogenase: MUG87_03305.
* 3-Oxopropanoate => Acetyl-CoA. 3-Oxopropanoate + CoA + NADP+ <=> Acetyl-CoA + CO2 + NADPH + H+ (R00706, EC 1.2.1.18). Catalysed by malonate-semialdehyde dehydrogenase (acetylating) / methylmalonate-semialdehyde dehydrogenase: MUG87_03305.
* beta-Alanine => Pantothenate. ATP + (R)-Pantoate + beta-Alanine <=> AMP + Diphosphate + Pantothenate (R02473, EC 6.3.2.1). Catalysed by pantoate--beta-alanine ligase: panC (MUG87_04800).
* L-Aspartate => beta-Alanine. L-Aspartate <=> beta-Alanine + CO2 (R00489, EC 4.1.1.11). Catalysed by aspartate 1-decarboxylase: panD (MUG87_04795).
* 3-Aminopropanal => beta-Alanine. 3-Aminopropanal + NAD+ + H2O <=> beta-Alanine + NADH + H+ (R00904, EC 1.2.1.3). Catalysed by aldehyde dehydrogenase (NAD+): MUG87_00120, MUG87_03420.
* 4-Aminobutyraldehyde => 4-Aminobutanoate. 4-Aminobutyraldehyde + NAD+ + H2O <=> 4-Aminobutanoate + NADH + H+ (R02549, EC 1.2.1.3). Catalysed by aldehyde dehydrogenase (NAD+): MUG87_00120, MUG87_03420.
